S-adenosyl-L-methionine biosynthesis in Stygiolobus caldivivus

Class: Amino-acid biosynthesis. Proteins placed by automatic annotation (unreviewed entries).

Sub-pathway: S-adenosyl-L-methionine from L-methionine
Step 1 of 1: methionine adenosyltransferase (EC 2.5.1.6). Genes: mat (KN1_16970, A0A8D5U7C4)
  L-methionine + ATP + H2O = S-adenosyl-L-methionine + phosphate + diphosphate [RHEA:21080]
